Haecon_GEMv04 (haecon-GEM): Sulfur metabolism
Organism: Haemonchus contortus
7 reactions and 3 genes.

1. 3-sulfino-L-alanine:2-oxoglutarate aminotransferase, EC 2.6.1.1
   3-sulfinoalanine + AKG + H+ => 3-sulfinylpyruvic acid + glutamate  (cytosol)
   Genes: V3C99_016521

2. MAR03851
   3-sulfinylpyruvic acid + H2O => H+ + pyruvate + sulfite  (cytosol)

3. MAR03866
   3-sulfinylpyruvic acid + H2O => H+ + pyruvate + sulfite  (mitochondria)

4. 3'-phospho-5'-adenylyl sulfate 3'-phosphohydrolase, EC 3.1.3.7
   H2O + PAPS => adenylyl sulfate + Pi  (cytosol)
   Genes: V3C99_004985 or V3C99_012859
   Evidence: PMID 10224133

5. MAR04188
   2 H+ + 4 NADPH + PAPS => activated sulphur + 3 H2O + 4 NADP+ + PAP  (cytosol)

6. adenosine-3',5'-bisphosphate 3'-phosphohydrolase, EC 3.1.3.7
   H2O + PAP => AMP + Pi  (cytosol)
   Genes: V3C99_004985 or V3C99_012859
   Evidence: PMID 10224133

7. MAR04840, EC 1.1.1.50
   H2O + H2S2O3 => 2 H+ + H2S + sulfate  (cytosol)